Aminoacyl-tRNA biosynthesis in unclassified Prevotellaceae (metagenomic species pangenome msp_0667)
Subsystem of Gut microbiome atlas model msp_0667, a genome-scale metabolic model of unclassified Prevotellaceae (metagenomic species pangenome msp_0667). It holds 18 reactions.
The model file names no subsystems; reactions are grouped by the subsystem or pathway that their identifiers have in BiGG, VMH, KEGG or MetaCyc, so a group may be only a fragment of its pathway.

1. L-Tyrosine:tRNA(Tyr) ligase (AMP-forming) (rxn06280), EC 6.1.1.1
   ATP + H+ + L-Tyrosine + tRNA(Tyr) -> PPi + AMP + L-Tyrosyl-tRNA(Tyr)  (cytosol)

2. L-Alanine:tRNA(Ala) ligase (AMP-forming) (rxn06300), EC 6.1.1.7
   ATP + L-Alanine + H+ + tRNA(Ala) -> PPi + AMP + L-Alanyl-tRNA  (cytosol)

3. L-Arginine:tRNA(Arg) ligase (AMP-forming) (rxn06432), EC 6.1.1.19
   ATP + L-Arginine + H+ + tRNA(Arg) -> PPi + AMP + L-Arginyl-tRNA  (cytosol)

4. L-Asparagine:tRNA(Asn) ligase (AMP-forming) (rxn06434), EC 6.1.1.22
   ATP + H+ + L-Asparagine + tRNA(Asn) -> PPi + AMP + Asn-tRNA(Asn)  (cytosol)

5. L-Cysteine:tRNA(Cys) ligase (AMP-forming) (rxn06435), EC 6.1.1.16
   ATP + H+ + L-Cysteine + tRNA(Cys) -> PPi + AMP + L-Cysteinyl-tRNA(Cys)  (cytosol)

6. L-Glutamine:tRNA(Gln) ligase (AMP-forming) (rxn06437), EC 6.1.1.18
   ATP + L-Glutamine + H+ + tRNA(Gln) -> PPi + AMP + Gln-tRNA(Gln)  (cytosol)

7. Glycine:tRNA(Gly) ligase (AMP-forming) (rxn06438), EC 6.1.1.14
   ATP + Glycine + H+ + tRNA(Gly) -> PPi + AMP + Glycyl-tRNA(Gly)  (cytosol)

8. L-Histidine:tRNA(His) ligase (AMP-forming) (rxn06439), EC 6.1.1.21
   ATP + H+ + L-Histidine + tRNA(His) -> PPi + AMP + L-Histidyl-tRNA(His)  (cytosol)

9. L-Isoleucine:tRNA(Ile) ligase (AMP-forming) (rxn06440), EC 6.1.1.5
   ATP + H+ + L-Isoleucine + tRNA(Ile) -> PPi + AMP + L-Isoleucyl-tRNA(Ile)  (cytosol)

10. L-Leucine:tRNA(Leu) ligase (AMP-forming) (rxn06441), EC 6.1.1.4
   ATP + H+ + L-Leucine + tRNA(Leu) -> PPi + AMP + L-Leucyl-tRNA  (cytosol)

11. L-Methionine:tRNAMet ligase (AMP-forming) (rxn06443), EC 6.1.1.10
   ATP + L-Methionine + H+ + tRNA(Met) -> PPi + AMP + L-Methionyl-tRNA  (cytosol)

12. L-Phenylalanine:tRNA(Ala) ligase (AMP-forming) (rxn06444), EC 6.1.1.20
   ATP + L-Phenylalanine + H+ + tRNA(Phe) -> PPi + AMP + L-Phenylalanyl-tRNA(Phe)  (cytosol)

13. L-Proline:tRNA(Pro) ligase (AMP-forming) (rxn06445), EC 6.1.1.15
   ATP + H+ + L-Proline + tRNA(Pro) -> PPi + AMP + L-Prolyl-tRNA(Pro)  (cytosol)

14. L-Serine:tRNA(Ser) ligase (AMP-forming) (rxn06446), EC 6.1.1.11
   ATP + L-Serine + tRNA(Ser) -> PPi + AMP + L-Seryl-tRNA(Ser)  (cytosol)

15. L-Threonine:tRNA(Thr) ligase (AMP-forming) (rxn06447), EC 6.1.1.3
   ATP + L-Threonine + tRNA(Thr) -> PPi + AMP + L-Threonyl-tRNA(Thr)  (cytosol)

16. L-Tryptophan -tRNA(Trp) ligase (AMP-forming) (rxn06448), EC 6.1.1.2
   ATP + L-Tryptophan + H+ + tRNA(Trp) -> PPi + AMP + L-Tryptophanyl-tRNA(Trp)  (cytosol)

17. L-Valine:tRNAVal ligase (AMP-forming) (rxn06449), EC 6.1.1.9
   ATP + H+ + L-Valine + tRNA(Val) -> PPi + AMP + L-Valyl-tRNA(Val)  (cytosol)

18. L-Aspartate:tRNA(Asp) ligase (AMP-forming) (rxn06936), EC 6.1.1.12, 6.1.1.23
   ATP + L-Aspartate + H+ + tRNA(Asp) -> PPi + AMP + L-Aspartyl-tRNA(Asp)  (cytosol)